Psychrobacter_glaciei_S2_bc02_testmultiplegenomes (TheMEMOLab/SalmonMicrobialGenomeAtlas_SMGA): Vitamin B6 metabolism
Organism: Psychrobacter glaciei
8 reactions and 7 genes.
The model file names no subsystems; reactions are grouped by the subsystem or pathway that their identifiers have in BiGG, VMH, KEGG or MetaCyc, so a group may be only a fragment of its pathway.

reaction | equation | compartment | EC | gene rule | PMID
R_rxn00124: ATP pyridoxal 5 phosphotransferase | ATP + Pyridoxal -> H+ + ADP + Pyridoxal 5'-phosphate | cytosol | 2.7.1.35 | unknown gene | -
R_rxn00208: Pyridoxamine 5 phosphate oxygen oxidoreductase deaminating | H2O + O2 + Pyridoxamine 5'-phosphate -> Ammonium + Hydrogen peroxide + Pyridoxal 5'-phosphate | cytosol | 1.4.3.5 | Psychrobacter_glaciei_S2_bc02__testmultiplegenomes.RAST.CDS.30 | -
R_rxn02939: 4 phospho D erythronate NAD plus 2 oxidoreductase | NAD+ + 4-Phospho-D-erythronate <-> H+ + NADH + 2-Oxo-3-hydroxy-4-phosphobutanoate | cytosol | 1.1.1.290 | Psychrobacter_glaciei_S2_bc02__testmultiplegenomes.RAST.CDS.2421 | -
R_rxn03445: O Phospho 4 hydroxy L threonine 2 oxoglutarate aminotransferase | 2-Oxoglutarate + O-Phospho-4-hydroxy-L-threonine <-> L-Glutamate + 2-Oxo-3-hydroxy-4-phosphobutanoate | cytosol | 2.6.1.52 | Psychrobacter_glaciei_S2_bc02__testmultiplegenomes.RAST.CDS.630 | -
R_rxn03446: O Phospho 4 hydroxy L threonine phospho lyase adding water | H2O + O-Phospho-4-hydroxy-L-threonine -> Phosphate + 4-Hydroxy-L-threonine | cytosol | 4.2.3.1 | Psychrobacter_glaciei_S2_bc02__testmultiplegenomes.RAST.CDS.1953 or Psychrobacter_glaciei_S2_bc02__testmultiplegenomes.RAST.CDS.1954 | -
R_rxn03951: NAD dependent threonine 4 phosphate dehydrogenase | NAD+ + O-Phospho-4-hydroxy-L-threonine <-> H+ + NADH + amopbut_L | cytosol | 1.1.1.262 | Psychrobacter_glaciei_S2_bc02__testmultiplegenomes.RAST.CDS.667 | -
R_rxn04070: pyridoxine 5 phosphate synthase | 1-deoxy-D-xylulose 5-phosphate + 3a2opp -> 2 H2O + H+ + Phosphate + Pyridoxine 5'-phosphate | cytosol | 2.6.99.2 | Psychrobacter_glaciei_S2_bc02__testmultiplegenomes.RAST.CDS.2303 | -
R_rxn00209: Pyridoxine 5 phosphate oxygen oxidoreductase | O2 + Pyridoxine 5'-phosphate -> Hydrogen peroxide + Pyridoxal 5'-phosphate | cytosol | 1.4.3.5 | Psychrobacter_glaciei_S2_bc02__testmultiplegenomes.RAST.CDS.30 | -

Genes: Psychrobacter_glaciei_S2_bc02__testmultiplegenomes.RAST.CDS.30, Psychrobacter_glaciei_S2_bc02__testmultiplegenomes.RAST.CDS.2421, Psychrobacter_glaciei_S2_bc02__testmultiplegenomes.RAST.CDS.630, Psychrobacter_glaciei_S2_bc02__testmultiplegenomes.RAST.CDS.1953, Psychrobacter_glaciei_S2_bc02__testmultiplegenomes.RAST.CDS.1954, Psychrobacter_glaciei_S2_bc02__testmultiplegenomes.RAST.CDS.667, Psychrobacter_glaciei_S2_bc02__testmultiplegenomes.RAST.CDS.2303